1777.3 (emmamglass/ProbioticsAndWomensHealth): Pyrimidine metabolism
Organism: Mycobacterium gastri
46 reactions and 64 genes.
The model file names no subsystems; reactions are grouped by the subsystem or pathway that their identifiers have in BiGG, VMH, KEGG or MetaCyc, so a group may be only a fragment of its pathway.
Identifiers like bana:BARAN1_0251 are KEGG genes, often of other species, which seem to stand in for this genome's matching genes.

1. 5'-Nucleotidase (Dcmp), EC 3.1.3.-, 3.1.3.5
   dCMP + H2O → Deoxycytidine + Phosphate  (cytosol)
   Genes: bana:BARAN1_0251 or avi:Avi_3711

2. Deoxycytidine aminohydrolase, EC 3.5.4.14, 3.5.4.5
   H2O + H+ + Deoxycytidine ⇌ NH3 + Deoxyuridine  (cytosol)
   Genes: mkn:MKAN_20765 or dau:Daud_2046

3. deoxyuridine:orthophosphate 2-deoxy-D-ribosyltransferase, EC 2.4.2.1, 2.4.2.23, 2.4.2.3
   Phosphate + Deoxyuridine ⇌ Uracil + deoxyribose-1-phosphate  (cytosol)
   Genes: mkn:MKAN_20835 or mkn:MKAN_20785 or svl:Strvi_0203

4. Uracil,Fmnh2:Oxygen Oxidoreductase (Uracil Hydroxylating, Ring-Opening), EC 1.14.99.46
   O2 + Uracil + FMNH2 → (2Z)-3-(carbamoylamino)prop-2-eneperoxoic acid + FMN  (cytosol)
   Genes: nog:GKE62_04895 or ecg:E2348C_1063 or dei:C4375_16505 or psea:WY02_01035 or tap:GZ22_02440 or avi:Avi_7126 or srr:SerAS9_1768 or xyk:GT347_11520

5. (Z)-3-ureidoacrylate-peracid amidohydrolase, EC 3.5.1.-, 3.5.1.110
   H2O + (2Z)-3-(carbamoylamino)prop-2-eneperoxoic acid ⇌ (2Z)-3-aminoprop-2-eneperoxoic acid + H+ + Carbamate  (cytosol)
   Genes: emx:FKV68_13425 or afc:AFAEC_0885 or ssan:NX02_16980

6. UMP diphosphorylase, EC 2.4.2.9
   PRPP + Uracil → PPi + H+ + UMP  (cytosol)
   Genes: mkn:MKAN_20825 or mkn:MKAN_26590

7. Rxnqt-4150, EC 3.1.3.5
   UMP + H2O → Uridine + Phosphate  (cytosol)
   Genes: bana:BARAN1_0251 or avi:Avi_3711

8. Cytidine Deaminase, EC 3.5.4.5
   H2O + H+ + Cytidine ⇌ NH3 + Uridine  (cytosol)
   Genes: mkn:MKAN_20765 or dau:Daud_2046

9. Uridine:Phosphate Alpha-D-Ribosyltransferase, EC 2.4.2.2, 2.4.2.3
   Phosphate + Uridine ⇌ Uracil + Ribose 1-phosphate  (cytosol)
   Genes: svl:Strvi_0203

10. Ump Kinase, EC 2.7.4.14, 2.7.4.22, 2.7.4.4
   ATP + H+ + UMP ⇌ ADP + UDP  (cytosol)
   Genes: mkn:MKAN_24470 or mli:MULP_02253

11. Thymidine:Phosphate Deoxy-Alpha-D-Ribosyltransferase, EC 2.4.2.2, 2.4.2.4
   Phosphate + Thymidine ⇌ Thymine + deoxyribose-1-phosphate  (cytosol)
   Genes: mkn:MKAN_20785

12. 5-Methylcytosine aminohydrolase, EC 3.5.4.1
   5-Methylcytosine + H2O + H+ ⇌ Thymine + NH3  (cytosol)
   Genes: mhu:Mhun_2973

13. Cytidine-5'-Monophosphate Phosphohydrolase, EC 3.1.3.5, 3.1.3.91
   CMP + H2O → Cytidine + Phosphate  (cytosol)
   Genes: bana:BARAN1_0251 or avi:Avi_3711

14. CARBPSYN-RXN, EC 6.3.5.5
   L-Glutamine + H2CO3 + H2O + 2 ATP → 2 ADP + L-Glutamate + Carbamoylphosphate + Phosphate + 2 H+  (cytosol)
   Genes: mkn:MKAN_26610 or haxi:HAALTHF_04080n or mkn:MKAN_26615 or fsy:FsymDg_3316

15. ASPCARBTRANS-RXN, EC 2.1.3.2
   L-Aspartate + Carbamoylphosphate → Phosphate + H+ + N-Carbamoyl-L-aspartate  (cytosol)
   Genes: mkn:MKAN_26595

16. Dihydroorotase, EC 3.5.2.3
   N-Carbamoyl-L-aspartate + H+ ⇌ S-Dihydroorotate + H2O  (cytosol)
   Genes: mkn:MKAN_26600 or halp:DOS48_09810

17. (S)-dihydroorotate:quinone oxidoreductase, EC 1.3.5.2
   S-Dihydroorotate + Chinone ⇌ Orotate + Quinol  (cytosol)
   Genes: mkn:MKAN_02390

18. OPRT, EC 2.4.2.10
   Orotidylic acid + PPi + H+ ⇌ Orotate + PRPP  (cytosol)
   Genes: mkn:MKAN_17540

19. Ureidoacrylate Amidohydrolase, EC 3.5.1.110
   (2Z)-3-(carbamoylamino)prop-2-enoate + H2O → (2Z)-3-aminoprop-2-enoate + H+ + Carbamate  (cytosol)
   Genes: emx:FKV68_13425 or afc:AFAEC_0885 or ssan:NX02_16980

20. 3-Hydroxypropionate:Nadp+ Oxidoreductase, EC 1.1.1.-, 1.1.1.298
   Hydracrylic acid + NADP ⇌ 3-Oxopropanoate + NADPH + H+  (cytosol)
   Genes: afd:Alfi_1752 or ksd:KS2013_198 or cthe:Chro_2771 or phs:C2L64_30520

21. ATP:UDP phosphotransferase, EC 2.7.4.6
   ATP + UDP ⇌ ADP + UTP  (cytosol)
   Genes: mkn:MKAN_05350

22. CTP synthase, EC 6.3.4.2
   H2O + ATP + L-Glutamine + UTP → ADP + Phosphate + L-Glutamate + CTP + 2 H+  (cytosol)
   Genes: mkn:MKAN_28375

23. ATP:CDP phosphotransferase, EC 2.7.4.6
   ATP + CDP ⇌ ADP + CTP  (cytosol)
   Genes: mkn:MKAN_05350

24. CTP aminohydrolase, EC 3.5.4.13
   H2O + CTP + H+ ⇌ NH3 + UTP  (cytosol)
   Genes: mkn:MKAN_17245

25. Utp:Ammonia Ligase (Adp-Forming), EC 6.3.4.2
   ATP + NH3 + UTP → ADP + Phosphate + CTP + 2 H+  (cytosol)
   Genes: mkn:MKAN_28375

26. Atp:2'-Deoxy-5-Hydroxymethylcytidine-5'-Diphosphate Phosphotransferase, EC 2.7.4.6
   2'-Deoxy-5-hydroxymethylcytidine-5'-diphosphate + ATP ⇌ 2'-Deoxy-5-hydroxymethylcytidine-5'-triphosphate + ADP  (cytosol)
   Genes: mkn:MKAN_05350

27. Cytidine-5'-Monophosphate Phosphoribohydrolase, EC 3.2.2.10
   H2O + CMP ⇌ Cytosine + alpha-D-Ribose 5-phosphate  (cytosol)
   Genes: coz:A3Q34_15925

28. Cytosine aminohydrolase, EC 3.5.4.1
   H2O + H+ + Cytosine → NH3 + Uracil  (cytosol)
   Genes: mhu:Mhun_2973

29. ODCase, EC 4.1.1.23
   H+ + Orotidylic acid → CO2 + UMP  (cytosol)
   Genes: mkn:MKAN_26620

30. Cytidylate Kinase, EC 2.7.4.14, 2.7.4.25
   ATP + CMP + H+ ⇌ ADP + CDP  (cytosol)
   Genes: mli:MULP_02253

31. 2'-Deoxycytidine diphosphate:oxidized-thioredoxin 2'-oxidoreductase, EC 1.17.4.1
   CDP + trdrd ⇌ dCDP + H2O + trdox  (cytosol)
   Genes: cai:Caci_0537 or pml:ATP_00187 or mkn:MKAN_19005 or mkr:MKOR_38700 or nno:NONO_c67650 or mkn:MKAN_23190 or mxe:MYXE_34590

32. Dcdp Phosphotransferase, EC 2.7.4.6
   ATP + dCDP ⇌ dCTP + ADP  (cytosol)
   Genes: mkn:MKAN_05350

33. Dctp Deaminase, EC 3.5.4.13
   H2O + H+ + dCTP ⇌ NH3 + dUTP  (cytosol)
   Genes: mkn:MKAN_17245

34. Dutp Pyrophosphatase, EC 3.6.1.19, 3.6.1.23
   dUTP + H2O → PPi + 2 H+ + dUMP  (cytosol)
   Genes: gct:GC56T3_0826 or mkn:MKAN_25390 or mkn:MKAN_06155 or mkn:MKAN_08475

35. 5'-Nucleotidase (Dump), EC 3.1.3.5
   dUMP + H2O → Deoxyuridine + Phosphate  (cytosol)
   Genes: bana:BARAN1_0251 or avi:Avi_3711

36. 5,10-Methylenetetrahydrofolate,Nadph:Dump C-Methyltransferase, EC 2.1.1.148
   5-10-Methylenetetrahydrofolate + FADH2 + dUMP ⇌ FAD + Tetrahydrofolate + dTMP  (cytosol)
   Genes: mkn:MKAN_25110

37. 5'-nucleotidase (dTMP), EC 3.1.3.35, 3.1.3.5
   dTMP + H2O → Thymidine + Phosphate  (cytosol)
   Genes: bana:BARAN1_0251 or avi:Avi_3711

38. Thymidylate Kinase, EC 2.7.4.12, 2.7.4.13, 2.7.4.9
   ATP + H+ + dTMP ⇌ dTDP + ADP  (cytosol)
   Genes: mkn:MKAN_21275 or ace:Acel_1971

39. Dtdp Phosphotransferase, EC 2.7.4.6
   ATP + dTDP ⇌ TTP + ADP  (cytosol)
   Genes: mkn:MKAN_05350

40. ATP:dUMP phosphotransferase, EC 2.7.4.4, 2.7.4.9
   ATP + H+ + dUMP ⇌ ADP + dUDP  (cytosol)
   Genes: mkn:MKAN_21275 or ace:Acel_1971

41. 2'-Deoxyuridine 5'-diphosphate:oxidized-thioredoxin, EC 1.17.4.1
   UDP + trdrd ⇌ dUDP + trdox + H2O  (cytosol)
   Genes: cai:Caci_0537 or pml:ATP_00187 or mkn:MKAN_19005 or mkr:MKOR_38700 or nno:NONO_c67650 or mkn:MKAN_23190 or mxe:MYXE_34590

42. Dudp Phosphotransferase, EC 2.7.4.6
   ATP + dUDP ⇌ ADP + dUTP  (cytosol)
   Genes: mkn:MKAN_05350

43. Thioredoxin Reductase (Nadph), EC 1.6.4.5, 1.8.1.9
   NADPH + H+ + trdox ⇌ NADP + trdrd  (cytosol)
   Genes: mkn:MKAN_14755 or ffa:FFWV33_10370 or mauu:NCTC10437_03774 or mkn:MKAN_00030 or myn:MyAD_13165 or nad:NCTC11293_04798 or mkn:MKAN_27165

44. 5,10-Methylenetetrahydrofolate:dUMP C-methyltransferase, EC 2.1.1.45
   5-10-Methylenetetrahydrofolate + dUMP → dTMP + Dihydrofolate  (cytosol)
   Genes: mkn:MKAN_25075

45. Cytidylate Kinase, EC 2.7.4.14, 2.7.4.25
   ATP + H+ + dCMP ⇌ ADP + dCDP  (cytosol)
   Genes: mli:MULP_02253

46. P1,P4-Bis(5'-Uridyl)-Tetraphosphate Uridylohydrolase, EC 3.6.1.17
   UppppU + H2O → UTP + H+ + UMP  (cytosol)
   Genes: pis:Pisl_0088